# Atrazine degradation - Thalassobaculum sp. OXR-137
KEGG pathway thar00791
Organism: Thalassobaculum sp. OXR-137 (Prokaryotes > Bacteria > Alphaproteobacteria > Thalassobaculum)
Projected from a reference pathway through KEGG orthologs, so not all of it need apply to this organism.
Class: Metabolism > Xenobiotics biodegradation and metabolism

Reactions:
  Urea => CO2. Urea + H2O <=> CO2 + 2 Ammonia (R00131, EC 3.5.1.5). Catalysed by urease subunit alpha: ureC (T8K17_01445); urease subunit gamma: T8K17_01450.
  Urea-1-carboxylate => CO2. Urea-1-carboxylate + H2O <=> 2 CO2 + 2 Ammonia (R00005, EC 3.5.1.54). Catalysed by allophanate hydrolase: atzF (T8K17_00235).
  Urea => HCO3-. Urea + 2 H2O <=> HCO3- + 2 Ammonia (R13420, EC 3.5.1.5). Catalysed by urease subunit alpha: ureC; urease subunit gamma: T8K17_01450.
  1-Carboxybiuret => Urea-1,3-dicarboxylate. 1-Carboxybiuret + H2O <=> Urea-1,3-dicarboxylate + Ammonia (R12333, EC 3.5.1.131). Catalysed by 1-carboxybiuret hydrolase: T8K17_00200.
